Organism: Podiceps cristatus. Proteins placed by automatic annotation (unreviewed entries).

Member: aldose 1-epimerase (EC 5.1.3.3). Genes: N338_11687 (A0A094KMM7)
  alpha-D-glucose = beta-D-glucose [RHEA:10264]
  alpha-D-galactose = beta-D-galactose [RHEA:28675]
Member: hexokinase (EC 2.7.1.1); glucokinase (EC 2.7.1.2). Genes: N338_07008 (A0A094KVG7), N338_08319 (A0A094NFR8)
  D-glucose + ATP = D-glucose 6-phosphate + ADP + H(+) [RHEA:17825]
  a D-hexose + ATP = a D-hexose 6-phosphate + ADP + H(+) [RHEA:22740]
  D-fructose + ATP = D-fructose 6-phosphate + ADP + H(+) [RHEA:16125]

Pathway: hexose metabolism (carbohydrate metabolism) in Podiceps cristatus.
